# ABC transporters - Macrococcus brunensis
KEGG pathway mbru02010
Organism: Macrococcus brunensis (Prokaryotes > Bacteria > Bacilli > Macrococcus)
Genes are placed on KEGG's reference pathway by orthology. The organism may not use every step.
Class: Environmental Information Processing > Membrane transport

The ATP-binding cassette (ABC) transporters form one of the largest known protein families, and are widespread in bacteria, archaea, and eukaryotes. They couple ATP hydrolysis to active transport of a wide variety of substrates such as ions, sugars, lipids, sterols, peptides, proteins, and drugs. The structure of a prokaryotic ABC transporter usually consists of three components; typically two integral membrane proteins each having six transmembrane segments, two peripheral proteins that bind and hydrolyze ATP, and a periplasmic (or lipoprotein) substrate-binding protein. Many of the genes for the three components form operons as in fact observed in many bacterial and archaeal genomes. On the other hand, in a typical eukaryotic ABC transporter, the membrane spanning protein and the ATP-binding protein are fused, forming a multi-domain protein with the membrane-spanning domain (MSD) and the nucleotide-binding domain (NBD).

[Interactions and regulation (reference wiring, genes placed by orthology)]
  Orthophosphate is linked to the complex of pstA + pstC + MGG13_06900 [pstS] (relation type not given).
  Orthophosphoric monoester is linked to the complex of phnC + phnE + MGG13_11010 [phnD] (relation type not given).
  Teichoic acid is linked to the complex of MGG13_04020 [tagH]/MGG13_08970 [tagH] + MGG13_03995 [tagG]/MGG13_08965 [tagG] (relation type not given).
  Hemine is linked to the complex of MGG13_04800 [hrtA] + MGG13_04805 [hrtB] (relation type not given).
  Spermidine/Putrescine is linked to the complex of MGG13_04335 [potA] + MGG13_04340 [potB] + MGG13_04345 [potC] + MGG13_04350 [potD] (relation type not given).
  Molybdate is linked to the complex of modB + modA (relation type not given).
  L-Cystine is linked to the complex of MGG13_08090 [tcyC] + MGG13_08095 [tcyB] + MGG13_08100 [tcyA] (relation type not given).
  L-Arginine/L-Lysine/L-Histidine is linked to the complex of MGG13_08750 [artQ] + MGG13_08745 [artR] (relation type not given).
  Maltose/Maltodextrin is linked to ugpC (relation type not given).
  Betaine/Choline/L-Proline is linked to the complex of MGG13_03060 [opuA] + MGG13_03065 [opuC] (relation type not given).
  Galactose oligosaccharide/Cyclomaltodextrin/Maltodextrin is linked to ugpC (relation type not given).
  Melibiose/Raffinose/Isomaltotriose is linked to ugpC (relation type not given).
  Mannitol/D-Sorbitol is linked to ugpC (relation type not given).
  D-Methionine is linked to the complex of MGG13_02755 [metN]/MGG13_03440 [metN] + MGG13_02760 [metI]/MGG13_03445 [metI] + MGG13_02570 [metQ]/MGG13_02765 [metQ]/MGG13_03450 [metQ] (relation type not given).
  Sucrose/Maltose/alpha,alpha-Trehalose is linked to ugpC (relation type not given).
  Oligopeptide is linked to the complex of MGG13_01495 [oppF]/MGG13_03805 [oppF] + MGG13_03800 [oppD] + MGG13_03795 [oppC] + MGG13_03790 [oppB] + MGG13_01500 [oppA]/MGG13_02550 [oppA]/MGG13_03810 [oppA] (relation type not given).
  Dipeptide is linked to MGG13_01490 [dppD] (relation type not given).
  Cellobiose is linked to ugpC (relation type not given).
  alpha-1,5-L-Arabinobiose/alpha-1,5-L-Arabinotriose/alpha-1,5-L-Arabinotetraose is linked to ugpC (relation type not given).
  Chitobiose is linked to ugpC (relation type not given).
  Manganese is linked to the complex of MGG13_05225 [mntA] + MGG13_05220 [mntB] + MGG13_05215 [mntC] (relation type not given).
  D-Glucose/D-Mannose is linked to ugpC (relation type not given).
  Zinc cation is linked to the complex of MGG13_06940 [znuC] + MGG13_06935 [znuB] + MGG13_00440 [znuA]/MGG13_05850 [znuA] (relation type not given).
  Biotin is linked to MGG13_00770 [bioY] (relation type not given).
  Biotin is linked to the complex of MGG13_00480 [ecfT]/MGG13_01280 [ecfT] + MGG13_01270 [ecfA1] + MGG13_00770 [bioY] + MGG13_01275 [ecfA2] (relation type not given).

[Genes]
  modA (MGG13_00740): molybdate ABC transporter substrate-binding protein [K02020]
  modB (MGG13_00735): molybdate ABC transporter permease subunit [K02018]
  MGG13_04350: ABC transporter substrate-binding protein [K11069]
  MGG13_04345: ABC transporter permease [K11070]
  MGG13_04340: ABC transporter permease [K11071]
  MGG13_04335: ABC transporter ATP-binding protein [K11072; EC 7.6.2.11]
  MGG13_03065: ABC transporter permease/substrate-binding protein [K05845]
  MGG13_03060: ABC transporter ATP-binding protein [K05847; EC 7.6.2.9]
  ugpC (MGG13_01000): sn-glycerol-3-phosphate ABC transporter ATP-binding protein UgpC [K10112; EC 7.5.2.-]
  MGG13_06900: phosphate ABC transporter substrate-binding protein PstS family protein [K02040]
  pstC (MGG13_06895): phosphate ABC transporter permease subunit PstC [K02037]
  pstA (MGG13_06890): phosphate ABC transporter permease PstA [K02038]
  MGG13_11010: phosphate/phosphite/phosphonate ABC transporter substrate-binding protein [K02044]
  phnE (MGG13_11020): phosphonate ABC transporter, permease protein PhnE [K02042]
  phnE (MGG13_11025): phosphonate ABC transporter, permease protein PhnE [K02042]
  phnC (MGG13_11015): phosphonate ABC transporter ATP-binding protein [K02041; EC 7.3.2.2]
  MGG13_08100: amino acid ABC transporter substrate-binding protein [K02424]
  MGG13_08095: amino acid ABC transporter permease [K10009]
  MGG13_08090: amino acid ABC transporter ATP-binding protein [K10010; EC 7.4.2.1]
  MGG13_08750: ABC transporter permease subunit [K17077]
  MGG13_08745: amino acid ABC transporter ATP-binding protein [K23060; EC 7.4.2.1]
  MGG13_02570: MetQ/NlpA family ABC transporter substrate-binding protein [K02073]
  MGG13_02765: MetQ/NlpA family ABC transporter substrate-binding protein [K02073]
  MGG13_03450: MetQ/NlpA family ABC transporter substrate-binding protein [K02073]
  MGG13_02760: ABC transporter permease [K02072]
  MGG13_03445: ABC transporter permease [K02072]
  MGG13_02755: ATP-binding cassette domain-containing protein [K02071]
  MGG13_03440: ATP-binding cassette domain-containing protein [K02071]
  MGG13_01500: peptide ABC transporter substrate-binding protein [K15580]
  MGG13_02550: peptide ABC transporter substrate-binding protein [K15580]
  MGG13_03810: peptide ABC transporter substrate-binding protein [K15580]
  MGG13_03790: ABC transporter permease [K15581]
  MGG13_03795: ABC transporter permease [K15582]
  MGG13_03800: ABC transporter ATP-binding protein [K15583]
  MGG13_01495: ATP-binding cassette domain-containing protein [K10823]
  MGG13_03805: ABC transporter ATP-binding protein [K10823]
  MGG13_01490: ABC transporter ATP-binding protein [K16202]
  MGG13_05215: zinc ABC transporter substrate-binding protein [K19975]
  MGG13_05220: metal ABC transporter permease [K19976]
  MGG13_05225: metal ABC transporter ATP-binding protein [K19973; EC 7.2.2.5]
  MGG13_00440: metal-binding protein ZinT [K09815]
  MGG13_05850: zinc ABC transporter substrate-binding protein [K09815]
  MGG13_06935: metal ABC transporter permease [K09816]
  MGG13_06940: metal ABC transporter ATP-binding protein [K09817; EC 7.2.2.20]
  MGG13_00770: biotin transporter BioY [K03523]
  MGG13_00480: energy-coupling factor transporter transmembrane protein EcfT [K16785]
  MGG13_01280: energy-coupling factor transporter transmembrane protein EcfT [K16785]
  MGG13_01270: energy-coupling factor transporter ATPase [K16786; EC 7.-.-.-]
  MGG13_01275: energy-coupling factor transporter ATPase [K16787; EC 7.-.-.-]
  MGG13_03995: ABC transporter permease [K09692]
  MGG13_08965: hypothetical protein [K09692]
  MGG13_04020: ABC transporter ATP-binding protein [K09693; EC 7.5.2.4]
  MGG13_08970: ATP-binding cassette domain-containing protein [K09693; EC 7.5.2.4]
  MGG13_04805: ABC transporter permease [K09813]
  MGG13_04800: ABC transporter ATP-binding protein [K09814; EC 7.6.2.-]
  MGG13_02735: OST3/OST6 family protein [K16919]
  MGG13_02730: ABC transporter ATP-binding protein [K16921]
  MGG13_07435: ATP-binding cassette domain-containing protein [K18889]
  MGG13_07430: ABC transporter ATP-binding protein/permease [K18890]
  MGG13_05050: ABC transporter ATP-binding protein/permease [K18887]
  MGG13_05405: ABC transporter ATP-binding protein/permease [K18887]
  MGG13_05055: ABC transporter ATP-binding protein/permease [K18888]
  MGG13_05410: ABC transporter ATP-binding protein/permease [K18888]
  MGG13_02930: ATP-binding cassette domain-containing protein [K16012]
  MGG13_02925: ATP-binding cassette domain-containing protein [K16013]
